Organism: Clostridium uliginosum. Proteins placed by automatic annotation (unreviewed entries).

Sub-pathway: cob(II)yrinate a,c-diamide from sirohydrochlorin (anaerobic route)
Step 2 of 10: cobalt-factor II C(20)-methyltransferase (EC 2.1.1.151). Genes: SAMN05421842_11726 (A0A1I1P7R2)
  Co-precorrin-2 + S-adenosyl-L-methionine = Co-precorrin-3 + S-adenosyl-L-homocysteine + H(+) [RHEA:17997]
Step 6 of 10: cobalt-precorrin-5B (C(1))-methyltransferase (EC 2.1.1.195). Genes: cbiD (SAMN05421842_11723, A0A1I1NWE5)
  Co-precorrin-5B + S-adenosyl-L-methionine = Co-precorrin-6A + S-adenosyl-L-homocysteine [RHEA:26285]

Sub-pathway: adenosylcobalamin from cob(II)yrinate a,c-diamide
Step 5 of 7: adenosylcobinamide-phosphate guanylyltransferase (EC 2.7.7.62); adenosylcobinamide kinase (EC 2.7.1.156). Genes: SAMN05421842_11748 (A0A1I1NXN0)
  adenosylcob(III)inamide phosphate + GTP + H(+) = adenosylcob(III)inamide-GDP + diphosphate [RHEA:22712]
  adenosylcob(III)inamide + ATP = adenosylcob(III)inamide phosphate + ADP + H(+) [RHEA:15769]
  adenosylcob(III)inamide + GTP = adenosylcob(III)inamide phosphate + GDP + H(+) [RHEA:15765]
Step 7 of 7: adenosylcobinamide-GDP ribazoletransferase (EC 2.7.8.26). Genes: cobS (SAMN05421842_11749, A0A1I1NYC7)
  alpha-ribazole 5'-phosphate + adenosylcob(III)inamide-GDP = adenosylcob(III)alamin 5'-phosphate + GMP + H(+) [RHEA:23560]
  alpha-ribazole + adenosylcob(III)inamide-GDP = adenosylcob(III)alamin + GMP + H(+) [RHEA:16049]

Not placed at a step:
Member: threonine-phosphate decarboxylase (EC 4.1.1.81). Genes: SAMN05421842_11753 (A0A1I1NYC4)
  O-phospho-L-threonine + H(+) = (R)-1-aminopropan-2-yl phosphate + CO2 [RHEA:11492]
Other members. Genes: SAMN05421842_11725 (A0A1I1NWU0), SAMN05421842_11731 (A0A1I1NX08), SAMN05421842_11750 (A0A1I1NXT1), cobQ (SAMN05421842_11755, A0A1I1NYW6), SAMN05421842_11727 (A0A1I1P2Y0), SAMN05421842_11732 (A0A1I1P375), SAMN05421842_11724 (A0A1I1P7P7), cobD (SAMN05421842_11752, A0A1I1P956), SAMN05421842_1306 (A0A1I1R4Q2), cbiM (SAMN05421842_1348, A0A1I1RHX4), cbiN (SAMN05421842_1349, A0A1I1RTJ4)

Pathway: adenosylcobalamin biosynthesis (cofactor biosynthesis) in Clostridium uliginosum.
